Organism: Sphingorhabdus wooponensis. Proteins placed by automatic annotation (unreviewed entries).

Member: 7-carboxy-7-deazaguanine synthase (EC 4.3.99.3). Genes: queE (D7D48_07055, A0A426RU85)
  6-carboxy-5,6,7,8-tetrahydropterin + H(+) = 7-carboxy-7-carbaguanine + NH4(+) [RHEA:27974]
Member: 7-cyano-7-deazaguanine synthase (EC 6.3.4.20). Genes: queC (D7D48_07060, A0A3R8Q9J1)
  7-carboxy-7-carbaguanine + NH4(+) + 2 ATP = 7-cyano-7-carbaguanine + 2 AMP + 2 diphosphate + 2 H(+) [RHEA:27982]

Pathway: 7-cyano-7-deazaguanine biosynthesis (purine metabolism) in Sphingorhabdus wooponensis.
